# Cell cycle > interphase > G1 phase > WEE1 regulator kinase

Organism: Ostreococcus lucimarinus
Source: MapMan bin assignment (Mercator4 X4, Ensembl Plants 39)

Genes assigned to this bin (2):
- OSTLU_46744 (predicted protein)
- OSTLU_88482 (predicted protein)

Identifier: 13.2.1.5
Parent bin: Cell cycle > interphase > G1 phase
